A KEGG organism pathway
Organism: Alkalilimnicola ehrlichii (Prokaryotes > Bacteria > other Gammaproteobacteria > Alkalilimnicola)
Genes are placed on KEGG's reference pathway by orthology. The organism may not use every step.

Reaction sequence 1:
(1) Acetyl-CoA <=> Acetyl phosphate. Acetyl-CoA + Orthophosphate <=> CoA + Acetyl phosphate (R00230, EC 2.3.1.8). Catalysed by phosphate acetyltransferase: Mlg_2378.
(2) Acetyl phosphate <=> Acetate. ATP + Acetate <=> ADP + Acetyl phosphate (R00315, EC 2.7.2.1). Catalysed by acetate kinase: Mlg_2377.

Reaction sequence 2 (genes listed for only part of it):
(1) Acetyl-CoA => Pyruvate. 2 Reduced ferredoxin + Acetyl-CoA + CO2 + 2 H+ <=> 2 Oxidized ferredoxin + Pyruvate + CoA (R01196, EC 1.2.7.11). Catalysed by 2-oxoglutarate/2-oxoacid ferredoxin oxidoreductase subunit alpha: Mlg_0697, Mlg_0788; 2-oxoglutarate/2-oxoacid ferredoxin oxidoreductase subunit beta: Mlg_0787, Mlg_0696.
(2) Pyruvate => Phosphoenolpyruvate. ATP + Pyruvate + H2O <=> AMP + Phosphoenolpyruvate + Orthophosphate (R00199, EC 2.7.9.2). Catalysed by pyruvate, water dikinase: Mlg_1890.
(3) Phosphoenolpyruvate => Oxaloacetate. Orthophosphate + Oxaloacetate <=> H2O + Phosphoenolpyruvate + CO2 (R00345, EC 4.1.1.31). Catalysed by phosphoenolpyruvate carboxylase: Mlg_0261.
(4) Oxaloacetate => (S)-Malate. (S)-Malate + NAD+ <=> Oxaloacetate + NADH + H+ (R00342, EC 1.1.1.37). Catalysed by malate dehydrogenase: Mlg_0487.
(5) (S)-Malate <=> Fumarate. (S)-Malate <=> Fumarate + H2O (R01082, EC 4.2.1.2). Catalysed by fumarate hydratase, class I: Mlg_2412; fumarate hydratase, class II: Mlg_1359.
(6) Fumarate <=> Succinate. Quinone + Succinate <=> Hydroquinone + Fumarate (R02164, EC 1.3.5.1). Catalysed by succinate dehydrogenase flavoprotein subunit: Mlg_1334; succinate dehydrogenase iron-sulfur subunit: Mlg_1335; succinate dehydrogenase cytochrome b subunit: Mlg_1332; succinate dehydrogenase membrane anchor subunit: Mlg_1333.
(7) Succinate => Succinyl-CoA. ATP + Succinate + CoA <=> ADP + Orthophosphate + Succinyl-CoA (R00405, EC 6.2.1.5). Catalysed by succinyl-CoA synthetase alpha subunit: Mlg_2548; succinyl-CoA synthetase beta subunit: Mlg_2547.
(8) Succinyl-CoA => 2-Oxoglutarate. 2 Reduced ferredoxin + Succinyl-CoA + CO2 + 2 H+ <=> 2 Oxidized ferredoxin + 2-Oxoglutarate + CoA (R01197, EC 1.2.7.11, 1.2.7.3). Catalysed by 2-oxoglutarate/2-oxoacid ferredoxin oxidoreductase subunit alpha: Mlg_0697, Mlg_0788; 2-oxoglutarate/2-oxoacid ferredoxin oxidoreductase subunit beta: Mlg_0787, Mlg_0696.
(9) 2-Oxoglutarate => Isocitrate. Isocitrate + NADP+ <=> 2-Oxoglutarate + CO2 + NADPH + H+ (R00267, EC 1.1.1.42). Catalysed by isocitrate dehydrogenase: Mlg_1121, Mlg_0262.
(10) Isocitrate => cis-Aconitate. Isocitrate <=> cis-Aconitate + H2O (R01900, EC 4.2.1.3). Catalysed by aconitate hydratase: Mlg_1454; aconitate hydratase 2 / 2-methylisocitrate dehydratase: Mlg_1453.
(11) cis-Aconitate => Citrate. Citrate <=> cis-Aconitate + H2O (R01325, EC 4.2.1.3). Catalysed by aconitate hydratase: Mlg_1454; aconitate hydratase 2 / 2-methylisocitrate dehydratase: Mlg_1453.
(12) Citrate => (3S)-Citryl-CoA. Reaction R01322. No gene is listed for this step.
(13) (3S)-Citryl-CoA => Oxaloacetate + Acetyl-CoA. Reaction R00354. No gene is listed for this step.

Further reactions:
* Acetyl-CoA => Malonyl-CoA. ATP + Acetyl-CoA + HCO3- <=> ADP + Orthophosphate + Malonyl-CoA (R00742, EC 6.4.1.2). Catalysed by acetyl-CoA carboxylase, biotin carboxylase subunit: Mlg_0026; acetyl-CoA carboxylase carboxyl transferase subunit alpha: Mlg_1843; acetyl-CoA carboxylase carboxyl transferase subunit beta: Mlg_1238; acetyl-CoA carboxylase biotin carboxyl carrier protein: Mlg_0025.
* Acetoacetyl-CoA => Acetyl-CoA. 2 Acetyl-CoA <=> CoA + Acetoacetyl-CoA (R00238, EC 2.3.1.9). Catalysed by acetyl-CoA C-acetyltransferase: Mlg_0688, Mlg_2706.
* 10-Formyltetrahydrofolate => 5,10-Methenyltetrahydrofolate. 5,10-Methenyltetrahydrofolate + H2O <=> 10-Formyltetrahydrofolate + H+ (R01655, EC 3.5.4.9). Catalysed by methylenetetrahydrofolate dehydrogenase (NADP+) / methenyltetrahydrofolate cyclohydrolase: Mlg_0591.
* 5,10-Methenyltetrahydrofolate => 5,10-Methylenetetrahydrofolate. 5,10-Methylenetetrahydrofolate + NADP+ <=> 5,10-Methenyltetrahydrofolate + NADPH (R01220, EC 1.5.1.5). Catalysed by methylenetetrahydrofolate dehydrogenase (NADP+) / methenyltetrahydrofolate cyclohydrolase: Mlg_0591.
* 5,10-Methylenetetrahydrofolate => 5-Methyltetrahydrofolate. 5-Methyltetrahydrofolate + NAD+ <=> 5,10-Methylenetetrahydrofolate + NADH + H+ (R07168, EC 1.5.1.54). Catalysed by methylenetetrahydrofolate reductase (NADH): Mlg_2264.
* Acetate => Acetyl-CoA. ATP + Acetate + CoA <=> AMP + Diphosphate + Acetyl-CoA (R00235, EC 6.2.1.1). Catalysed by acetyl-CoA synthetase: Mlg_0673, Mlg_2597, Mlg_2650.

The pathway described above: Carbon fixation pathways in prokaryotes - Alkalilimnicola ehrlichii
KEGG pathway aeh00720
Class: Metabolism > Energy metabolism

Modules complete in this genome:
* Phosphate acetyltransferase-acetate kinase pathway, acetyl-CoA => acetate (M00579)
